A KEGG organism pathway
Organism: Achromobacter seleniivolatilans (Prokaryotes > Bacteria > Betaproteobacteria > Achromobacter)
The steps and any description are KEGG's general ones. This genome's genes are matched to them by orthology.

Reaction sequence 1:
1. UMP <=> UDP. ATP + UMP <=> ADP + UDP (R00158, EC 2.7.4.22). Catalysed by uridylate kinase: pyrH (RAS12_09395).
2. UDP <=> UTP. ATP + UDP <=> ADP + UTP (R00156, EC 2.7.4.6). Catalysed by nucleoside-diphosphate kinase: ndk (RAS12_12350).
3. UTP => CTP. ATP + UTP + Ammonia <=> ADP + Orthophosphate + CTP (R00571, EC 6.3.4.2). Catalysed by CTP synthase: RAS12_15075. Alternatively: ATP + UTP + L-Glutamine + H2O <=> ADP + Orthophosphate + CTP + L-Glutamate (R00573, EC 6.3.4.2). Catalysed by CTP synthase: RAS12_15075.
4. CTP <=> CDP. ATP + CDP <=> ADP + CTP (R00570, EC 2.7.4.6). Catalysed by nucleoside-diphosphate kinase: ndk.

Reaction sequence 2:
1. ADP => dADP. dADP + Thioredoxin disulfide + H2O <=> Thioredoxin + ADP (R02017, EC 1.17.4.1). Catalysed by ribonucleoside-diphosphate reductase alpha chain: RAS12_18885; ribonucleoside-diphosphate reductase beta chain: RAS12_18890.
2. dADP => dATP. ATP + dADP <=> ADP + dATP (R01137, EC 2.7.4.6). Catalysed by nucleoside-diphosphate kinase: ndk.
3. New starting compound: GDP => dGDP. dGDP + Thioredoxin disulfide + H2O <=> GDP + Thioredoxin (R02019, EC 1.17.4.1). Catalysed by ribonucleoside-diphosphate reductase alpha chain: RAS12_18885; ribonucleoside-diphosphate reductase beta chain: RAS12_18890.
4. dGDP => dGTP. ATP + dGDP <=> ADP + dGTP (R01857, EC 2.7.4.6). Catalysed by nucleoside-diphosphate kinase: ndk.
5. New starting compound: CDP => dCDP. dCDP + Thioredoxin disulfide + H2O <=> Thioredoxin + CDP (R02024, EC 1.17.4.1). Catalysed by ribonucleoside-diphosphate reductase alpha chain: RAS12_18885; ribonucleoside-diphosphate reductase beta chain: RAS12_18890.
6. dCDP <=> dCTP. ATP + dCDP <=> ADP + dCTP (R02326, EC 2.7.4.6). Catalysed by nucleoside-diphosphate kinase: ndk.
7. New starting compound: UDP => dUDP. dUDP + Thioredoxin disulfide + H2O <=> Thioredoxin + UDP (R02018, EC 1.17.4.1). Catalysed by ribonucleoside-diphosphate reductase alpha chain: RAS12_18885; ribonucleoside-diphosphate reductase beta chain: RAS12_18890.
8. dUDP <=> dUTP. ATP + dUDP <=> ADP + dUTP (R02331, EC 2.7.4.6). Catalysed by nucleoside-diphosphate kinase: ndk.

Reaction sequence 3:
1. L-Glutamine => Carbamoyl phosphate. 2 ATP + L-Glutamine + HCO3- + H2O <=> 2 ADP + Orthophosphate + L-Glutamate + Carbamoyl phosphate (R00575, EC 6.3.5.5). Catalysed by carbamoyl-phosphate synthase large subunit: carB (RAS12_29395); carbamoyl-phosphate synthase small subunit: carA (RAS12_29390).
2. Carbamoyl phosphate => N-Carbamoyl-L-aspartate. Carbamoyl phosphate + L-Aspartate <=> Orthophosphate + N-Carbamoyl-L-aspartate (R01397, EC 2.1.3.2). Catalysed by aspartate carbamoyltransferase catalytic subunit: RAS12_13915, RAS12_19050.
3. N-Carbamoyl-L-aspartate <=> (S)-Dihydroorotate. (S)-Dihydroorotate + H2O <=> N-Carbamoyl-L-aspartate (R01993, EC 3.5.2.3). Catalysed by dihydroorotase: pyrC (RAS12_18130), RAS12_19045.
4. (S)-Dihydroorotate <=> Orotate. (S)-Dihydroorotate + Quinone <=> Orotate + Hydroquinone (R01868, EC 1.3.5.2). Catalysed by dihydroorotate dehydrogenase: RAS12_16990.
5. Orotate + 5-Phospho-alpha-D-ribose 1-diphosphate <=> Orotidine 5'-phosphate. Orotidine 5'-phosphate + Diphosphate <=> Orotate + 5-Phospho-alpha-D-ribose 1-diphosphate (R01870, EC 2.4.2.10). Catalysed by orotate phosphoribosyltransferase: pyrE (RAS12_23165).
6. Orotidine 5'-phosphate => UMP. Orotidine 5'-phosphate <=> UMP + CO2 (R00965, EC 4.1.1.23). Catalysed by orotidine-5'-phosphate decarboxylase: pyrF (RAS12_26685).

Reaction sequence 4 (genes listed for only part of it):
1. UDP => dUDP. Reaction R02018 (RAS12_18885, RAS12_18890), as in step 7 of reaction sequence 2.
2. dUDP <=> dUTP. Reaction R02331 (ndk), as in step 8 of reaction sequence 2.
3. dUTP => dUMP. Reaction R02100. No gene is listed for this step.
4. dUMP => dTMP. dUMP + 5,10-Methylenetetrahydrofolate <=> Dihydrofolate + dTMP (R02101, EC 2.1.1.45). Catalysed by thymidylate synthase: RAS12_26360.
5. dTMP => dTDP. ATP + dTMP <=> ADP + dTDP (R02094, EC 2.7.4.9). Catalysed by dTMP kinase: tmk (RAS12_09225).
6. dTDP <=> dTTP. ATP + dTDP <=> ADP + dTTP (R02093, EC 2.7.4.6). Catalysed by nucleoside-diphosphate kinase: ndk.

Reaction sequence 5 (genes listed for only part of it):
1. Uracil <=> 5,6-Dihydrouracil. Reaction R00978 or R00977. No gene is listed for this step.
2. 5,6-Dihydrouracil <=> 3-Ureidopropionate. 5,6-Dihydrouracil + H2O <=> 3-Ureidopropionate (R02269, EC 3.5.2.2). Catalysed by dihydropyrimidinase: hydA (RAS12_20250).
3. 3-Ureidopropionate => beta-Alanine. 3-Ureidopropionate + H2O <=> beta-Alanine + CO2 + Ammonia (R00905, EC 3.5.1.6). Catalysed by beta-ureidopropionase / N-carbamoyl-L-amino-acid hydrolase: RAS12_02030, RAS12_07775, RAS12_10805, RAS12_14900.
4. New starting compound: Thymine <=> (R)-5,6-Dihydrothymine. Reaction R01415 or R11026. No gene is listed for this step.
5. (R)-5,6-Dihydrothymine <=> (R)-3-Ureidoisobutyrate. (R)-5,6-Dihydrothymine + H2O <=> (R)-3-Ureidoisobutyrate (R03055, EC 3.5.2.2). Catalysed by dihydropyrimidinase: hydA.
6. (R)-3-Ureidoisobutyrate => (R)-3-Amino-2-methylpropanoate. (R)-3-Ureidoisobutyrate + H2O <=> (R)-3-Amino-2-methylpropanoate + CO2 + Ammonia (R04666, EC 3.5.1.6). Catalysed by beta-ureidopropionase / N-carbamoyl-L-amino-acid hydrolase: RAS12_02030, RAS12_07775, RAS12_10805, RAS12_14900.

Further reactions:
- (Z)-3-Ureidoacrylate peracid => (Z)-3-Peroxyaminoacrylate. (Z)-3-Ureidoacrylate peracid + H2O <=> (Z)-3-Peroxyaminoacrylate + Carbamate (R09947, EC 3.5.1.110). Catalysed by ureidoacrylate peracid hydrolase: RAS12_18835.
- Uracil => UMP. UMP + Diphosphate <=> Uracil + 5-Phospho-alpha-D-ribose 1-diphosphate (R00966, EC 2.4.2.9). Catalysed by uracil phosphoribosyltransferase: upp (RAS12_28700).
- UMP => Uridine. UMP + H2O <=> Uridine + Orthophosphate (R00963, EC 3.1.3.5). Catalysed by 5'-nucleotidase: RAS12_25155; 5'/3'-nucleotidase: surE (RAS12_05695).
- dUMP => dUDP. ATP + dUMP <=> ADP + dUDP (R02098, EC 2.7.4.9). Catalysed by dTMP kinase: tmk.
- dUMP => Deoxyuridine. dUMP + H2O <=> Deoxyuridine + Orthophosphate (R02102, EC 3.1.3.5, 3.1.3.89). Catalysed by 5'-nucleotidase: RAS12_25155; 5'/3'-nucleotidase: surE; 5'-nucleotidase: RAS12_30655.
- dTMP => Thymidine. dTMP + H2O <=> Thymidine + Orthophosphate (R01569, EC 3.1.3.5, 3.1.3.89). Catalysed by 5'-nucleotidase: RAS12_25155; 5'/3'-nucleotidase: surE; 5'-nucleotidase: RAS12_30655.
- dTTP => dTMP. dTTP + H2O <=> dTMP + Diphosphate (R11323, EC 3.6.1.-). Catalysed by nucleoside triphosphate pyrophosphatase: RAS12_12690.
- Ureidoacrylate => Aminoacrylate + Carbamate. Ureidoacrylate + H2O <=> Aminoacrylate + Carbamate (R09980, EC 3.5.1.110). Catalysed by ureidoacrylate peracid hydrolase: RAS12_18835.
- UTP => UMP. UTP + H2O <=> UMP + Diphosphate (R00662, EC 3.6.1.-). Catalysed by nucleoside triphosphate pyrophosphatase: RAS12_12690; UTP pyrophosphatase: RAS12_09435.
- UTP => dUTP. UTP + Formate <=> dUTP + CO2 + H2O (R11635, EC 1.1.98.6). Catalysed by ribonucleoside-triphosphate reductase (formate): RAS12_08820.
- CTP => CMP. CTP + H2O <=> CMP + Diphosphate (R00515, EC 3.6.1.-). Catalysed by nucleoside triphosphate pyrophosphatase: RAS12_12690.
- Cytosine => Uracil. Cytosine + H2O <=> Uracil + Ammonia (R00974, EC 3.5.4.1). Catalysed by cytosine/creatinine deaminase: RAS12_21530.
- CMP => Cytidine. CMP + H2O <=> Cytidine + Orthophosphate (R00511, EC 3.1.3.5). Catalysed by 5'-nucleotidase: RAS12_25155; 5'/3'-nucleotidase: surE.
- CMP <=> CDP. ATP + CMP <=> ADP + CDP (R00512, EC 2.7.4.25). Catalysed by CMP/dCMP kinase: cmk (RAS12_14540).
- dCMP => Deoxycytidine. dCMP + H2O <=> Deoxycytidine + Orthophosphate (R01664, EC 3.1.3.5, 3.1.3.89). Catalysed by 5'-nucleotidase: RAS12_25155; 5'/3'-nucleotidase: surE; 5'-nucleotidase: RAS12_30655.
- dCMP <=> dCDP. ATP + dCMP <=> ADP + dCDP (R01665, EC 2.7.4.25). Catalysed by CMP/dCMP kinase: cmk.
- 2'-Deoxy-5-hydroxymethylcytidine-5'-diphosphate => 2'-Deoxy-5-hydroxymethylcytidine-5'-triphosphate. 2'-Deoxy-5-hydroxymethylcytidine-5'-diphosphate + ATP <=> 2'-Deoxy-5-hydroxymethylcytidine-5'-triphosphate + ADP (R00139, EC 2.7.4.6). Catalysed by nucleoside-diphosphate kinase: ndk.
- dCTP => dUTP. dCTP + H2O <=> dUTP + Ammonia (R02325, EC 3.5.4.13). Catalysed by dCTP deaminase: dcd (RAS12_26235).
- CTP => dCTP. CTP + Formate <=> dCTP + CO2 + H2O (R11636, EC 1.1.98.6). Catalysed by ribonucleoside-triphosphate reductase (formate): RAS12_08820.
- 5-Methylcytosine => Thymine. 5-Methylcytosine + H2O <=> Thymine + Ammonia (R01411, EC 3.5.4.1). Catalysed by cytosine/creatinine deaminase: RAS12_21530.
- 3'-UMP => Uridine. 3'-UMP + H2O <=> Uridine + Orthophosphate (R01877, EC 3.1.3.6). Catalysed by 5'/3'-nucleotidase: surE.
- 3'-CMP => Cytidine. 3'-CMP + H2O <=> Cytidine + Orthophosphate (R02370, EC 3.1.3.6). Catalysed by 5'/3'-nucleotidase: surE.

The pathway described above: Pyrimidine metabolism - Achromobacter seleniivolatilans
KEGG pathway asel00240
Class: Metabolism > Nucleotide metabolism

Modules complete in this genome:
- Pyrimidine ribonucleotide biosynthesis, UMP => UDP/UTP,CDP/CTP (M00052)
- Deoxyribonucleotide biosynthesis, ADP/GDP/CDP/UDP => dATP/dGTP/dCTP/dUTP (M00053)
